Nitrogen metabolism - Corynebacterium ureicelerivorans
KEGG pathway cuv00910
Organism: Corynebacterium ureicelerivorans (Prokaryotes > Bacteria > Actinomycetota > Corynebacterium)
Projected from a reference pathway through KEGG orthologs, so not all of it need apply to this organism.
Class: Metabolism > Energy metabolism

[Reactions]
Ammonia => L-Glutamine. ATP + L-Glutamate + Ammonia <=> ADP + Orthophosphate + L-Glutamine (R00253, EC 6.3.1.2). Catalysed by glutamine synthetase: CUREI_08155, CUREI_08205.
L-Glutamate <=> Ammonia. L-Glutamate + NADP+ + H2O <=> 2-Oxoglutarate + Ammonia + NADPH + H+ (R00248, EC 1.4.1.4). Catalysed by glutamate dehydrogenase (NADP+): CUREI_07640.
CO2 => HCO3-. HCO3- + H+ <=> CO2 + H2O (R10092, EC 4.2.1.1). Catalysed by carbonic anhydrase: CUREI_09720.
2-Nitropropane => Nitrite. Ethylnitronate + Oxygen + Reduced FMN <=> Acetaldehyde + Nitrite + FMN + H2O (R00025, EC 1.13.12.16). Catalysed by nitronate monooxygenase: CUREI_04030.
